# HMGB1
Organism: Canis lupus familiaris
Protein name: High mobility group protein B1

Receptors in cell-cell communication lists:
1. AGER: listed by ConnectomeDB2025; inferred from the human pair; PMID 7592757
2. CXCR4 (C-X-C chemokine receptor type 4): listed by ConnectomeDB2025; inferred from the human pair; PMID 22370717
3. HAVCR2: listed by ConnectomeDB2025; inferred from the human pair; PMID 22842346
4. ITGAV: listed by ConnectomeDB2025; inferred from the human pair; PMID 20826760
5. ITGB3: listed by ConnectomeDB2025; inferred from the human pair; PMID 20826760
6. LRP1: listed by ConnectomeDB2025; inferred from the human pair; PMID 36028175
7. LY96: listed by ConnectomeDB2025; inferred from the human pair; PMID 25559892
8. SCARA5: listed by ConnectomeDB2025; inferred from the human pair; PMID 27647835
9. SDC1: listed by ConnectomeDB2025; inferred from the human pair; PMID 1369684
10. TLR2 (Toll-like receptor 2): listed by ConnectomeDB2025; inferred from the human pair; PMID 19143470
11. TLR4: listed by ConnectomeDB2025; inferred from the human pair; PMID 20348922
12. TREM1: listed by ConnectomeDB2025; inferred from the human pair; PMID 38203798